Organism: Pseudorhizobium banfieldiae NT-26, genome GCF_000967425.1 (Alphaproteobacteria); 10 of 12 orthologous groups of one pathway present.

- CpaA, Flp/Tad pilus assembly peptidase CpaA/TadV (COG4960): NT26_RS19860 (WP_052641370.1, 171 aa)
- CpaB, Flp/Tad pilus assembly protein CpaB/RcpC (COG3745): NT26_RS19865 (WP_052641372.1, 269 aa)
- CpaC, Flp/Tad pilus assembly secretin CpaC/RcpA (COG4964): NT26_RS19850 (WP_052641366.1, 133 aa), NT26_RS19870 (WP_052641376.1, 491 aa)
- CpaE, Flp/Tad pilus assembly ATPase CpaE/TadZ, contains N-terminal REC/TadZ_N domain (COG4963): NT26_RS19880 (WP_052641379.1, 430 aa)
- CpaF, Flp/Tad pilus assembly ATPase CpaF/TadA (COG4962): NT26_RS19885 (WP_052641381.1, 497 aa), NT26_RS20825 (WP_052642562.1, 340 aa), NT26_RS21755 (WP_052642852.1, 344 aa)
- Flp, Flp/Tad pilus pilin protein Flp (COG3847): NT26_RS19855 (WP_052641368.1, 61 aa), NT26_RS22470 (WP_082077742.1, 57 aa)
- TadB, Flp/Tad pilus assembly platform protein TadB (COG4965): NT26_RS19890 (WP_052641383.1, 337 aa)
- TadC, Flp/Tad pilus assembly platform protein TadC (COG2064): NT26_RS19895 (WP_052641385.1, 326 aa)
- TadD, Flp/Tad pilus assembly pilotin TadD, contains TPR repeats (COG5010): NT26_RS19900 (WP_244467716.1, 255 aa)
- TadE, Flp/Tad pilus assembly protein TadE/TadG (TadG includes C-terminal von Willebrand factor A (vWFA) domain) (COG4961): NT26_RS13140 (WP_052639349.1, 382 aa), NT26_RS19840 (WP_052641361.1, 194 aa), NT26_RS19845 (WP_052641364.1, 197 aa)
Not found in this genome: RcpB (COG6008), TadF (COG6007)

Pathway or system: Flp/Tad pili.
